CTP biosynthesis via salvage pathway in Otolemur garnettii

Class: Pyrimidine metabolism. Proteins placed by automatic annotation (unreviewed entries).

Sub-pathway: CTP from cytidine
Step 1 of 3: uridine/cytidine kinase (EC 2.7.1.48). Genes: ENSOGAG00000028797.1 (H0XPZ7)
  uridine + ATP = UMP + ADP + H(+) [RHEA:16825]
  cytidine + ATP = CMP + ADP + H(+) [RHEA:24674]
Step 1 of 3: uridine/cytidine kinase (EC 2.7.1.48). Genes: UCKL1 (H0WWK7), ENSOGAG00000014716.2 (H0XBT1), ENSOGAG00000027328.1 (H0Y0N7)
  cytidine + ATP = CMP + ADP + H(+) [RHEA:24674]
  uridine + ATP = UMP + ADP + H(+) [RHEA:16825]
